Pathway: Epstein-Barr virus infection - Panthera pardus (leopard)
KEGG pathway ppad05169
Organism: Panthera pardus (leopard) (Eukaryotes > Animals > Mammals > Carnivora)
Genes are placed on KEGG's reference pathway by orthology. The organism may not use every step.
Class: Human Diseases > Infectious disease: viral

[Interactions and regulation (reference wiring, genes placed by orthology)]
- TLR2 activates MYD88.
- MYD88 activates IRAK4/IRAK1.
- IRAK4/IRAK1 activates TAB1/TAB2.
- NFKB1/RELA dissociates from NFKBIB group (NFKBIB, NFKBIA, NFKBIE, 109269589 [NFKBIB]).
- NFKB1/RELA induces expression of TNF and IL6.
- FAS activates FADD.
- FADD activates CASP8.
- CASP8 activates CASP3 and BID.
- BID activates BAX group (BAX, BAK1, 109253093 [BAX], 109253096 [BAX]).
- BAX group indirectly activates 109269619 [CYC].
- 109269619 [CYC] activates APAF1.
- APAF1 activates CASP9.
- CASP9 activates CASP3.
- EIF2AK2 activates FADD.
- RIGI activates MAVS.
- MAVS activates the complex of TRAF6 + MAP3K7 + TAB1/TAB2 and TRAF3.
- The complex of TRAF6 + MAP3K7 + TAB1/TAB2 activates CHUK group (CHUK, IKBKB, IKBKG, 109261721 [IKBKG]) by phosphorylation.
- CHUK group phosphorylates NFKBIB group.
- TRAF3 activates the complex of TBK1 + IKBKE.
- The complex of TBK1 + IKBKE activates IRF7 and IRF3 by phosphorylation.
- IRF3 induces expression of 109247112 [IFNA] group (109247112 [IFNA], 109247120 [IFNA], 109247123 [IFNA], 109261306 [IFNA], 109261307 [IFNA]) and IFNB1.
- IRF7 induces expression of 109247112 [IFNA] group and IFNB1.
- IFNB1 group (IFNB1, 109247112 [IFNA], 109247120 [IFNA], 109247123 [IFNA], 109261306 [IFNA], 109261307 [IFNA]) activates IFNAR1/IFNAR2.
- IFNAR1/IFNAR2 activates JAK1 and TYK2.
- JAK1 activates the complex of STAT1 + STAT2 + IRF9.
- The complex of STAT1 + STAT2 + IRF9 induces expression of EIF2AK2, OAS1/OAS3, IRF7, CXCL10 and ISG15.
- TYK2 activates the complex of STAT1 + STAT2 + IRF9.
- The complex of TAP1/TAP2 + TAPBP binds the complex of PDIA3 + CALR.
- The complex of PDIA3 + CALR binds 109249533 [MHC1] group (109249533 [MHC1], 109249536 [MHC1], 109260547 [MHC1], 109260633 [MHC1], 109261321 [MHC1], 109261353 [MHC1], 109261485 [MHC1], 109261493 [MHC1], 109261573 [MHC1]).
- 109249533 [MHC1] group binds B2M/109261915 [B2M].
- The complex of SIN3A + SAP30/SAP30L + CIRSR + NCOR2 + HDAC1/HDAC2 inhibits RBPJ/RBPJL.
- RBPJ/RBPJL induces expression of CR2, FCER2, RUNX3 and MYC.
- USP7 activates TP53.
- TP53 induces expression of CDKN1A, GADD45B/GADD45A/GADD45G, BAX/109253093 [BAX]/109253096 [BAX], BAK1, DDB2 and POLK.
- TRAF3/TRAF5 indirectly activates PIK3CB group (PIK3CB, PIK3CD, PIK3CA, PIK3R2, PIK3R3, PIK3R1) and MAP3K14.
- MAP3K14 activates CHUK by phosphorylation.
- CHUK activates NFKB2 by phosphorylation.
- NFKB2 induces expression of FCER2, ENTPD3/ENTPD8/ENTPD1, CD40, CD44, ITGAL, CD58, ICAM1, VIM, TNFAIP3 and BCL2.
- PIK3CB group activates Phosphatidylinositol-3,4,5-trisphosphate.
- Phosphatidylinositol-3,4,5-trisphosphate activates AKT3/AKT2/AKT1.
- NFKB1/RELA induces expression of FCER2, ENTPD3/ENTPD8/ENTPD1, CD40, CD44, ITGAL, CD58, ICAM1, VIM, TNFAIP3 and BCL2.
- MDM2 inhibits TP53 by ubiquitination.
- TRADD indirectly activates MAP3K14.
- TRADD activates the complex of TRAF6 + TAB1/TAB2 + MAP3K7 and the complex of TRAF2 + RIPK1.
- The complex of TRAF2 + RIPK1 activates MAP2K3/MAP2K6.
- MAP2K3/MAP2K6 activates MAPK11 group (MAPK11, MAPK12, MAPK14, MAPK13) by phosphorylation.
- MAPK11 group activates JUN by phosphorylation.
- JUN induces expression of FCER2, ENTPD3/ENTPD8/ENTPD1, CD40, CD44, ITGAL, CD58, ICAM1, VIM, TNFAIP3 and BCL2.
- MAP3K7 activates CHUK group and MAP2K4/MAP2K7 by phosphorylation.
- MAP2K4/MAP2K7 activates MAPK8/MAPK10/MAPK9 by phosphorylation.
- MAPK8/MAPK10/MAPK9 activates JUN by phosphorylation.
- NEDD4 inhibits LYN and SYK by ubiquitination.
- SYK activates PIK3CB group.
- PIK3CB group activates RAC1.
- LYN activates PIK3CB group.
- JAK3 activates the complex of STAT1 + STAT3.
- SKP2 inhibits CDKN1B by ubiquitination.
- CDKN1B inhibits the complex of CDK4/CDK6 + CCND1/CCND2/CCND3 and the complex of CDK2 + CCNA2 group (CCNA2, CCNA1, CCNE1, CCNE2).
- The complex of CDK2 + CCNA2 group phosphorylates RB1.
- RB1 dissociates from E2F1/E2F2/E2F3.
- The complex of CDK4/CDK6 + CCND1/CCND2/CCND3 phosphorylates RB1.
- CDKN1A inhibits the complex of CDK4/CDK6 + CCND1/CCND2/CCND3 and the complex of CDK2 + CCNA2 group.
- SKP2 activates RB1 by ubiquitination.
- LYN activates the complex of BTK + BLNK.
- LYN indirectly activates LYN.
- The complex of BTK + BLNK activates PLCG2.
- PLCG2 activates D-myo-Inositol 1,4,5-trisphosphate.
- SYK activates the complex of BTK + BLNK.
- SYK indirectly activates SYK.

[Genes]
- PIK3CB (109259912): phosphatidylinositol 4,5-bisphosphate 3-kinase catalytic subunit beta isoform [K00922; EC 2.7.1.153]
- PIK3CD (109274075): phosphatidylinositol 4,5-bisphosphate 3-kinase catalytic subunit delta isoform isoform X1 [K00922; EC 2.7.1.153]
- PIK3CA (109275159): phosphatidylinositol 4,5-bisphosphate 3-kinase catalytic subunit alpha isoform [K00922; EC 2.7.1.153]
- ENTPD3 (109248791): ectonucleoside triphosphate diphosphohydrolase 3 [K01510; EC 3.6.1.5]
- ENTPD8 (109260259): ectonucleoside triphosphate diphosphohydrolase 8 isoform X1 [K01510; EC 3.6.1.5]
- ENTPD1 (109264696): ectonucleoside triphosphate diphosphohydrolase 1 isoform X1 [K01510; EC 3.6.1.5]
- APAF1 (109265383): apoptotic protease-activating factor 1 isoform X1 [K02084]
- CDK4 (109270390): cyclin-dependent kinase 4 isoform X1 [K02089; EC 2.7.11.22]
- CDK6 (109263689): cyclin-dependent kinase 6 [K02091; EC 2.7.11.22]
- BAX (109253092): apoptosis regulator BAX [K02159]
- 109253093: apoptosis regulator BAX [K02159]
- 109253096: apoptosis regulator BAX [K02159]
- BCL2 (109275625): apoptosis regulator Bcl-2 [K02161]
- CASP3 (109251018): caspase-3 isoform X1 [K02187; EC 3.4.22.56]
- CDK2 (109270309): cyclin-dependent kinase 2 isoform X1 [K02206; EC 2.7.11.22]
- FADD (109246999): FAS-associated death domain protein [K02373]
- NFKB1 (109247385): nuclear factor NF-kappa-B p105 subunit isoform X1 [K02580]
- NFKBIB (109256623): NF-kappa-B inhibitor beta isoform X1 [K02581]
- 109269589: NF-kappa-B inhibitor beta [K02581]
- PIK3R2 (109247606): phosphatidylinositol 3-kinase regulatory subunit beta [K02649]
- PIK3R3 (109266953): phosphatidylinositol 3-kinase regulatory subunit gamma [K02649]
- PIK3R1 (109275060): phosphatidylinositol 3-kinase regulatory subunit alpha isoform X1 [K02649]
- RIPK1 (109249466): receptor-interacting serine/threonine-protein kinase 1 [K02861; EC 2.7.11.1]
- PSMD2 (109275227): 26S proteasome regulatory subunit N1 [K03028]
- PSMD4 (109256995): 26S proteasome regulatory subunit N10 [K03029]
- PSMD14 (109271912): 26S proteasome non-ATPase regulatory subunit 14 [K03030]
- PSMD8 (109256649): 26S proteasome regulatory subunit N12 [K03031]
- PSMD1 (109264923): 26S proteasome regulatory subunit N2 [K03032]
- PSMD3 (109247431): 26S proteasome regulatory subunit N3 [K03033]
- PSMD12 (109277066): 26S proteasome regulatory subunit N5 [K03035]
- PSMD11 (109251911): 26S proteasome regulatory subunit N6 [K03036]
- PSMD6 (109279132): 26S proteasome regulatory subunit N7 [K03037]
- PSMD7 (109270692): 26S proteasome regulatory subunit N8 [K03038]
- PSMD13 (109259794): 26S proteasome regulatory subunit N9 [K03039]
- PSMC2 (109268118): 26S proteasome regulatory subunit T1 [K03061]
- PSMC1 (109274447): 26S proteasome regulatory subunit T2 [K03062]
- PSMC4 (109256642): 26S proteasome regulatory subunit T3 [K03063]
- PSMC6 (109268466): 26S proteasome regulatory subunit T4 [K03064]
- PSMC3 (109245124): 26S proteasome regulatory subunit T5 [K03065]
- PSMC5 (109277101): 26S proteasome regulatory subunit T6 [K03066]
- TNF (109260532): tumor necrosis factor [K03156]
- CD40 (109272341): tumor necrosis factor receptor superfamily member 5 [K03160]
- TRADD (109270786): tumor necrosis factor receptor type 1-associated DEATH domain protein isoform X1 [K03171]
- TRAF2 (109258781): TNF receptor-associated factor 2 isoform X1 [K03173; EC 2.3.2.27]
- TRAF3 (109274594): TNF receptor-associated factor 3 [K03174]
- TRAF6 (109279193): TNF receptor-associated factor 6 [K03175; EC 2.3.2.27]
- POLK (109274988): DNA polymerase kappa isoform X1 [K03511; EC 2.7.7.7]
- SKP2 (109260099): S-phase kinase-associated protein 2 isoform X1 [K03875]
- CR2 (109255275): complement receptor type 2 [K04012]
- MYC (109273136): myc proto-oncogene protein [K04377]
- FAS (109255367): tumor necrosis factor receptor superfamily member 6 [K04390]
- RAC1 (109251192): ras-related C3 botulinum toxin substrate 1 isoform X1 [K04392]
- CASP8 (109260762): caspase-8 isoform X1 [K04398; EC 3.4.22.61]
- CASP9 (109274153): caspase-9 isoform X1 [K04399; EC 3.4.22.62]
- GADD45B (109257746): growth arrest and DNA damage-inducible protein GADD45 beta [K04402]
- GADD45A (109266705): growth arrest and DNA damage-inducible protein GADD45 alpha [K04402]
- GADD45G (109275530): growth arrest and DNA damage-inducible protein GADD45 gamma [K04402]
- TAB1 (109265583): TGF-beta-activated kinase 1 and MAP3K7-binding protein 1 isoform X1 [K04403]
- TAB2 (109252493): TGF-beta-activated kinase 1 and MAP3K7-binding protein 2 [K04404]
- MAP3K7 (109263420): mitogen-activated protein kinase kinase kinase 7 isoform X1 [K04427; EC 2.7.11.25]
- MAP2K4 (109246076): dual specificity mitogen-activated protein kinase kinase 4 [K04430; EC 2.7.12.2]
- MAP2K7 (109254200): dual specificity mitogen-activated protein kinase kinase 7 isoform X1 [K04431; EC 2.7.12.2]
- MAP2K3 (109245742): dual specificity mitogen-activated protein kinase kinase 3 [K04432; EC 2.7.12.2]
- MAP2K6 (109277026): dual specificity mitogen-activated protein kinase kinase 6 isoform X1 [K04433; EC 2.7.12.2]
- MAPK8 (109264550): mitogen-activated protein kinase 8 isoform X1 [K04440; EC 2.7.11.24]
- MAPK10 (109276314): mitogen-activated protein kinase 10 isoform X1 [K04440; EC 2.7.11.24]
- MAPK9 (109278973): mitogen-activated protein kinase 9 isoform X1 [K04440; EC 2.7.11.24]
- MAPK11 (109265257): LOW QUALITY PROTEIN: mitogen-activated protein kinase 11 [K04441; EC 2.7.11.24]
- MAPK12 (109265767): mitogen-activated protein kinase 12 isoform X1 [K04441; EC 2.7.11.24]
- MAPK14 (109271512): mitogen-activated protein kinase 14 isoform X1 [K04441; EC 2.7.11.24]
- MAPK13 (109271515): mitogen-activated protein kinase 13 isoform X1 [K04441; EC 2.7.11.24]
- JUN (109266785): transcription factor AP-1 [K04448]
- TP53 (109245932): cellular tumor antigen p53 [K04451]
- AKT3 (109251379): RAC-gamma serine/threonine-protein kinase isoform X1 [K04456; EC 2.7.11.1]
- AKT2 (109256570): RAC-beta serine/threonine-protein kinase [K04456; EC 2.7.11.1]
- AKT1 (109257810): RAC-alpha serine/threonine-protein kinase isoform X1 [K04456; EC 2.7.11.1]
- MAP3K14 (109258173): mitogen-activated protein kinase kinase kinase 14 isoform X1 [K04466; EC 2.7.11.25]
- CHUK (109272766): inhibitor of nuclear factor kappa-B kinase subunit alpha isoform X1 [K04467; EC 2.7.11.10]
- NFKB2 (109272820): nuclear factor of kappa light polypeptide gene enhancer in B-cells 2 [K04469]
- CCND1 (109246902): G1/S-specific cyclin-D1 [K04503]
- STAT3 (109258518): signal transducer and activator of transcription 3 isoform X1 [K04692]
- IRF9 (109254992): interferon regulatory factor 9 isoform X1 [K04693]
- BID (109276279): BH3-interacting domain death agonist [K04726]
- MYD88 (109248749): myeloid differentiation primary response protein MyD88 isoform X1 [K04729]
- IRAK1 (109259848): LOW QUALITY PROTEIN: interleukin-1 receptor-associated kinase 1 [K04730; EC 2.7.11.1]
- IRAK4 (109248991): interleukin-1 receptor-associated kinase 4 [K04733; EC 2.7.11.1]
- NFKBIA (109253320): NF-kappa-B inhibitor alpha [K04734]
- RELA (109246747): transcription factor p65 isoform X1 [K04735]
- IFNAR1 (109249714): interferon alpha/beta receptor 1 [K05130]
- IFNAR2 (109249711): interferon alpha/beta receptor 2 isoform X1 [K05131]
- IL6 (109263814): interleukin-6 isoform X1 [K05405]
- TBK1 (109270431): serine/threonine-protein kinase TBK1 isoform X1 [K05410; EC 2.7.11.10]
- IRF3 (109253050): interferon regulatory factor 3 isoform X1 [K05411]
- 109247112: interferon alpha [K05414]
- 109247120: interferon alpha [K05414]
- 109247123: interferon alpha [K05414]
- 109261306: interferon alpha [K05414]
- 109261307: interferon alpha [K05414]
- IFNB1 (109247124): interferon beta [K05415]
- TAP1 (109271409): ATP-binding cassette, subfamily B (MDR/TAP), member 2 [K05653; EC 7.4.2.14]
- TAP2 (109271411): ATP-binding cassette, subfamily B (MDR/TAP), member 3 [K05654; EC 7.4.2.14]
- ITGAL (109259024): integrin alpha-L isoform X1 [K05718]
- LYN (109250302): tyrosine-protein kinase Lyn isoform X1 [K05854; EC 2.7.10.2]
- SYK (109275517): tyrosine-protein kinase SYK isoform X1 [K05855; EC 2.7.10.2]
- PLCG2 (109245637): 1-phosphatidylinositol 4,5-bisphosphate phosphodiesterase gamma-2 [K05859; EC 3.1.4.11]
- NFKBIE (109271393): NF-kappa-B inhibitor epsilon [K05872]
- RBPJ (109269571): recombining binding protein suppressor of hairless [K06053]
- RBPJL (109272381): recombining binding protein suppressor of hairless [K06053]
- SNW1 (109253905): SNW domain-containing protein 1 [K06063]
- NCOR2 (109277803): nuclear receptor co-repressor 2 [K06065]
- CIRSR (109273298): CBF1 interacting corepressor [K06066]
- HDAC1 (109255290): histone deacetylase 1 isoform X1 [K06067; EC 3.5.1.98]
- HDAC2 (109263573): histone deacetylase 2 isoform X1 [K06067; EC 3.5.1.98]
- CD44 (109279176): CD44 antigen isoform X1 [K06256]
- CD3D (109278564): T-cell surface glycoprotein CD3 delta chain isoform X1 [K06450]
- CD3E (109278561): T-cell surface glycoprotein CD3 epsilon chain [K06451]
- CD3G (109278562): T-cell surface glycoprotein CD3 gamma chain [K06452]
- CD247 (109250268): T-cell surface glycoprotein CD3 zeta chain [K06453]
- CD19 (109256538): B-lymphocyte antigen CD19 isoform X1 [K06465]
- FCER2 (109254193): low affinity immunoglobulin epsilon Fc receptor [K06468]
- ICAM1 (109254118): intercellular adhesion molecule 1 isoform X1 [K06490]
- CD58 (109272133): CD58 antigen [K06492]
- RB1 (109265951): retinoblastoma-associated protein isoform X1 [K06618]
- E2F3 (109252691): transcription factor E2F3 isoform X1 [K06620]
- CDKN1B (109268629): cyclin-dependent kinase inhibitor 1B isoform X1 [K06624]
- CDKN1A (109271531): cyclin-dependent kinase inhibitor 1 [K06625]
- CCNE1 (109251568): G1/S-specific cyclin-E1 [K06626]
- CCNE2 (109269512): G1/S-specific cyclin-E2 isoform X1 [K06626]
- CCNA2 (109248839): cyclin-A2 [K06627]
- CCNA1 (109266040): cyclin-A1 isoform X1 [K06627]
- MDM2 (109270482): E3 ubiquitin-protein ligase Mdm2 isoform X1 [K06643; EC 2.3.2.27]
- ADRM1 (109253437): 26S proteasome regulatory subunit N13 [K06691]
- 109249533: MHC class I antigen [K06751]
- 109249536: MHC class I antigen [K06751]
- 109260547: MHC class I antigen [K06751]
- 109260633: MHC class I antigen [K06751]
- 109261321: MHC class I antigen [K06751]
- 109261353: MHC class I antigen [K06751]
- 109261485: MHC class I antigen [K06751]
- 109261493: MHC class I antigen [K06751]
- 109261573: MHC class I antigen [K06751]
- 109260700: HLA class II histocompatibility antigen, DR alpha chain [K06752]
- 109260707: LOW QUALITY PROTEIN: HLA class II histocompatibility antigen, DRB1-4 beta chain-like [K06752]
- 109261297: DLA class II histocompatibility antigen, DR-1 beta chain-like [K06752]
- 109261394: H-2 class II histocompatibility antigen, E-S beta chain-like [K06752]
- 109271408: HLA class II histocompatibility antigen, DO beta chain-like isoform X1 [K06752]
- 109271415: HLA class II histocompatibility antigen, DM beta chain isoform X1 [K06752]
- 109271416: HLA class II histocompatibility antigen, DM alpha chain [K06752]
- 109271420: HLA class II histocompatibility antigen, DO alpha chain-like [K06752]
- 109271422: RLA class II histocompatibility antigen, DP alpha-1 chain-like isoform X1 [K06752]
- 109271423: LOW QUALITY PROTEIN: HLA class II histocompatibility antigen, DP beta 1 chain [K06752]
- IKBKB (109262264): inhibitor of nuclear factor kappa-B kinase subunit beta isoform X1 [K07209; EC 2.7.11.10]
- IKBKG (109261148): NF-kappa-B essential modulator [K07210]
- 109261721: NF-kappa-B essential modulator-like [K07210]
- IKBKE (109257640): inhibitor of nuclear factor kappa-B kinase subunit epsilon isoform X1 [K07211; EC 2.7.11.10]
- BTK (109258849): tyrosine-protein kinase BTK isoform X1 [K07370; EC 2.7.10.2]
- BLNK (109264704): B-cell linker protein [K07371]
- VIM (109273683): vimentin [K07606]
- 109261915: beta-2-microglobulin [K08055]
- B2M (109263057): beta-2-microglobulin [K08055]
- PDIA3 (109263067): protein disulfide-isomerase A3 [K08056; EC 5.3.4.1]
- CALR (109254026): calreticulin [K08057]
- TAPBP (109271435): TAP binding protein (tapasin) [K08058]
- 109269619: cytochrome c [K08738]
- RUNX3 (109274323): runt-related transcription factor 3 [K09279]
- E2F2 (109274297): transcription factor E2F2 [K09389]
- IRF7 (109259807): interferon regulatory factor 7 isoform X1 [K09447]
- TRAF5 (109254870): TNF receptor-associated factor 5 isoform X1 [K09849]
- DDB2 (109245111): DNA damage-binding protein 2 isoform X1 [K10140]
- CCND2 (109276198): G1/S-specific cyclin-D2 [K10151]
- CCND3 (109271613): G1/S-specific cyclin-D3 isoform X1 [K10152]
- TLR2 (109262509): toll-like receptor 2 [K10159]
- NEDD4 (109262946): E3 ubiquitin-protein ligase NEDD4 isoform X1 [K10591; EC 2.3.2.26]
- 109263230: 26S proteasome complex subunit DSS1-like [K10881]
- JAK1 (109266731): tyrosine-protein kinase JAK1 [K11217; EC 2.7.10.2]
- JAK3 (109247962): LOW QUALITY PROTEIN: tyrosine-protein kinase JAK3 [K11218; EC 2.7.10.2]
- TYK2 (109254113): non-receptor tyrosine-protein kinase TYK2 isoform X1 [K11219; EC 2.7.10.2]
- STAT1 (109274693): signal transducer and activator of transcription 1-alpha/beta [K11220]
- STAT2 (109270329): signal transducer and activator of transcription 2 isoform X1 [K11221]
- SIN3A (109262666): paired amphipathic helix protein Sin3a isoform X1 [K11644]
- USP7 (109278301): ubiquitin carboxyl-terminal hydrolase 7 isoform X1 [K11838; EC 3.4.19.12]
- TNFAIP3 (109249867): tumor necrosis factor alpha-induced protein 3 [K11859; EC 3.4.19.12]
- ISG15 (109273903): ubiquitin-like protein ISG15 [K12159]
- RIGI (109252056): probable ATP-dependent RNA helicase DDX58 isoform X1 [K12646; EC 5.6.2.6]
- MAVS (109274754): mitochondrial antiviral-signaling protein isoform X1 [K12648]
- CXCL10 (109277489): C-X-C motif chemokine 10 [K12671]
- BAK1 (109271451): bcl-2 homologous antagonist/killer [K14021]
- OAS1 (109277626): 2'-5'-oligoadenylate synthase 1 [K14216; EC 2.7.7.84]
- OAS3 (109277795): LOW QUALITY PROTEIN: 2'-5'-oligoadenylate synthase 3 [K14216; EC 2.7.7.84]
- EIF2AK2 (109265829): interferon-induced, double-stranded RNA-activated protein kinase isoform X1 [K16195; EC 2.7.11.1]
- BCL2L11 (109264822): bcl-2-like protein 11 isoform X1 [K16341]
- E2F1 (109272548): transcription factor E2F1 isoform X1 [K17454]
- SAP30 (109262412): histone deacetylase complex subunit SAP30 [K19202]
- SAP30L (109276000): histone deacetylase complex subunit SAP30 [K19202]
- TAPBPL (109276135): tapasin-related protein [K28445]
